Klebsiella pneumoniae E16KP0241
===============================

Carbohydrate-active enzymes of this genome, by CAZy family (locus or protein name [GenBank protein]).
Taxonomy ID: 573
Lineage: cellular organisms; Bacteria; Pseudomonadati; Pseudomonadota; Gammaproteobacteria; Enterobacterales; Enterobacteriaceae; Klebsiella; complex; Klebsiella pneumoniae
Glycoside Hydrolases (GH) in 63 proteins; GlycosylTransferases (GT) in 42 proteins; Polysaccharide Lyases (PL) in 1 proteins; Carbohydrate Esterases (CE) in 5 proteins; Carbohydrate-Binding Modules (CBM) in 13 proteins

GH1
  HJX47_08360 (AscB) [QJJ53259.1]
  HJX47_17525 [QJJ54934.1]
  HJX47_12035 [QJJ53916.1]
  HJX47_04730 [QJJ52586.1]
  HJX47_06805 [QJJ52976.1]
  HJX47_05645 [QJJ52760.1]
  HJX47_05730 [QJJ52777.1]
  HJX47_04220 (BglA) [QJJ52496.1]
GH2
  HJX47_13890 [QJJ54258.1]
GH3
  HJX47_08395 (BglX) [QJJ53266.1]
  HJX47_16240 (NagZ) [QJJ54696.1]
GH4
  HJX47_00105 [QJJ51728.1]
  HJX47_15540 [QJJ54565.1]
  HJX47_15155 [QJJ54495.1]
  HJX47_13455 [QJJ54179.1]
  HJX47_24090 [QJJ56129.1]
  HJX47_00510 [QJJ51797.1]
  HJX47_23340 [QJJ55993.1]
GH5+CBM35
  HJX47_05640 [QJJ52759.1]
GH8
  HJX47_01215 (BcsZ) [QJJ51929.1]
  HJX47_01175 [QJJ51922.1]
GH13
  HJX47_23330 (TreC) [QJJ55991.1]
  HJX47_12695 [QJJ54041.1]
  HJX47_09170 (AmyA) [QJJ53403.1]
  HJX47_00935 [QJJ51876.1]
GH18
  HJX47_15710 [QJJ54599.1]
GH23
  HJX47_03870 (MltC) [QJJ52430.1]
  HJX47_24440 [QJJ56195.1]
  HJX47_06515 (MltF) [QJJ52918.1]
  HJX47_09790 (EmtA) [QJJ53515.1]
  HJX47_22275 (SltY) [QJJ55804.1]
GH23+CBM50+CBM50
  HJX47_20990 (MltD) [QJJ55574.1]
GH24
  HJX47_10700 [QJJ53674.1]
GH31
  HJX47_00500 (YicI) [QJJ51795.1]
  HJX47_17500 [QJJ54929.1]
GH32
  HJX47_19330 [QJJ55255.1]
  HJX47_04670 [QJJ56555.1]
GH36
  HJX47_25675 [QJJ56412.1]
GH37
  HJX47_01280 (TreF) [QJJ51940.1]
  HJX47_09800 [QJJ53517.1]
GH42
  HJX47_19780 [QJJ55342.1]
GH43
  HJX47_21575 [QJJ55674.1]
  HJX47_08680 [QJJ53320.1]
GH43+CBM91
  HJX47_23010 [QJJ55933.1]
  HJX47_03775 [QJJ52413.1]
GH53
  HJX47_19785 [QJJ55343.1]
GH77
  HJX47_01700 (MalQ) [QJJ52022.1]
GH78
  HJX47_12425 [QJJ53992.1]
GH102
  HJX47_05090 (MltA) [QJJ52653.1]
GH103
  HJX47_05820 (MltB) [QJJ52795.1]
GH104
  HJX47_03380 [QJJ52338.1]
GH105
  HJX47_09335 [QJJ53430.1]
GH186
  HJX47_16455 (MdoG) [QJJ54733.1]
  HJX47_12125 [QJJ53934.1]
GHnc
  HJX47_27090 [QJJ56895.1]
  HJX47_00940 [QJJ51877.1]
  HJX47_15210 [QJJ54506.1]
  HJX47_16285 (YceG) [QJJ54704.1]
GT2
  HJX47_00740 [QJJ51840.1]
  HJX47_16450 (MdoH) [QJJ54732.1]
  HJX47_01205 (BcsA) [QJJ56523.1]
  HJX47_08720 [QJJ53328.1]
  HJX47_08715 [QJJ53327.1]
  HJX47_24025 (PgaC) [QJJ56116.1]
  HJX47_01155 (BcsA) [QJJ51918.1]
  HJX47_00805 [QJJ51853.1]
  HJX47_00730 [QJJ51838.1]
  HJX47_08685 [QJJ53321.1]
  HJX47_01395 (ArnC) [QJJ51963.1]
GT4
  HJX47_08755 [QJJ53335.1]
  HJX47_00745 [QJJ51841.1]
  HJX47_08775 [QJJ53339.1]
  HJX47_08690 [QJJ53322.1]
  HJX47_00750 [QJJ51842.1]
GT5
  HJX47_01650 (GlgA) [QJJ52012.1]
GT9
  HJX47_00765 [QJJ51845.1]
  HJX47_00780 (RfaC) [QJJ51848.1]
  HJX47_15820 [QJJ56662.1]
  HJX47_00755 (RfaQ) [QJJ51843.1]
  HJX47_00785 (RfaF) [QJJ51849.1]
GT19
  HJX47_21145 (LpxB) [QJJ55597.1]
GT20
  HJX47_09320 (OtsA) [QJJ53427.1]
GT26
  HJX47_25210 (RffM) [QJJ56327.1]
GT28
  HJX47_21675 (MurG) [QJJ55693.1]
GT30
  HJX47_00735 (WaaA) [QJJ51839.1]
GT35
  HJX47_01655 (GlgP) [QJJ52013.1]
  HJX47_01695 (MalP) [QJJ52021.1]
GT51
  HJX47_01795 (MrcA) [QJJ52041.1]
  HJX47_06680 (PbpC) [QJJ52951.1]
  HJX47_02580 (MtgA) [QJJ52191.1]
  HJX47_21300 (MrcB) [QJJ55628.1]
GT56
  HJX47_25220 [QJJ56329.1]
GT73
  HJX47_00775 [QJJ51847.1]
GT83
  HJX47_01410 (ArnT) [QJJ51966.1]
GT119
  HJX47_21680 (FtsW) [QJJ55694.1]
  HJX47_18475 (MrdB) [QJJ55094.1]
GT120
  HJX47_25215 (WzyE) [QJJ56328.1]
GT121
  HJX47_00770 [QJJ51846.1]
GT124
  HJX47_08695 [QJJ53323.1]
GT137
  HJX47_08760 [QJJ53336.1]
PL22
  HJX47_04635 [QJJ52569.1]
CE4
  HJX47_12955 (PuuE) [QJJ54088.1]
CE4+GH153
  HJX47_24020 (PgaB) [QJJ56115.1]
CE8
  HJX47_17835 [QJJ54995.1]
CE9
  HJX47_18315 (NagA) [QJJ55072.1]
CE11
  HJX47_21645 (LpxC) [QJJ55687.1]
CBM34+GH13
  HJX47_20235 (MalZ) [QJJ55431.1]
CBM41+CBM48+GH13
  HJX47_21315 (PulA) [QJJ55630.1]
CBM48+GH13
  HJX47_01635 (GlgB) [QJJ52009.1]
  HJX47_01640 (GlgX) [QJJ52010.1]
CBM50
  HJX47_05465 (NlpD) [QJJ52724.1]
  HJX47_13245 (LysM) [QJJ54141.1]
  HJX47_09425 (MepM) [QJJ53448.1]
  HJX47_04295 [QJJ52509.1]